Organism: Erwiniaceae bacterium PD-1, genome GCA_013285385.1 (Gammaproteobacteria); 6 of 46 orthologous groups of one pathway present.

- Cas1, CRISPR-Cas system-associated integrase Cas1 (COG1518): PMPD1_0897 (QKJ85866.1, 323 aa)
- Cas3f, CRISPR-Cas type I-F system-associated endonuclease/helicase Cas3f, fused to Cas2 domain (COG5932): PMPD1_0898 (QKJ85867.1, 1087 aa)
- Cas5f, CRISPR-Cas system type I-F effector complex subunit Cas5f/Csy2,  RAMP superfamily (COG5933): PMPD1_0900 (QKJ85869.1, 310 aa)
- Cas6f, CRISPR-Cas system endoribonuclease Cas6f/Csy4, RAMP superfamily (COG5935): PMPD1_0902 (QKJ85871.1, 185 aa)
- Cas7f, CRISPR-Cas system type I-F effector complex subunit Cas7f/Csy3,  RAMP superfamily (COG5936): PMPD1_0901 (QKJ85870.1, 331 aa)
- Cas8f, CRISPR-Cas system type I-F effector complex large subunit Cas8f (COG5943): PMPD1_0899 (QKJ85868.1, 439 aa)
Not found in this genome: Cas3 (COG1203), Csm5 (COG1332), Cmr4 (COG1336), Csm3 (COG1337), Cas2 (COG1343), Cas10 (COG1353), Cmr1 (COG1367), Csm2 (COG1421), Cas4 (COG1468), Csx1 (COG1517), Csm4 (COG1567), Cas6 (COG1583), Cmr6 (COG1604), Cas5 (COG1688), Cmr3 (COG1769), Cas7 (COG1857), Cas3 (COG2254), Cmr5 (COG3337), Csa3 (COG3415), Cas9 (COG3513), Cas7 (COG3649), Csm6 (COG4006), Cas4 (COG4343), Cas6a (COG5551), Cas10d (COG5930), Cas12a (COG5931), Cas6e (COG5934), Cas8a4 (COG5937), Cas8b1 (COG5938), Cas8b2 (COG5939), Cas8b3 (COG5940), Cas8c (COG5941), Cas8e (COG5942), Cas8g1 (COG5944), Csb1gr7 (COG5945), Csb5gr5 (COG5946), Csc1gr5 (COG5947), Csc2gr7 (COG5948), Cse2gr11 (COG5949), Csx10gr5 (COG5950)

Pathway or system: CRISPR-Cas system.
